Organism: Mus musculus (translated from human by orthology)
Evidence: text mining, prediction, high-throughput screens or automatic expansion of pathway diagrams; not curated as such by hand

Text-mined or predicted regulation:
- Myod1 (Myoblast determination protein 1) induces transcription of [this gene product] [ExTRI; PMID 20053730]
- Transcription factors without a cited paper, each regulates transcription of [this gene product]: Ctcf [ENCODE-proximal, HOCOMOCO, JASPAR, PAZAR, DoRothEA confidence C]; Ets1, Tfap2c [PAZAR, DoRothEA confidence D]; Irf2 [HOCOMOCO, JASPAR, ReMap, DoRothEA confidence C]; Snapc4, Tead2 [ReMap, DoRothEA confidence D]

Target: Flt3lg
Identifier: P49772
Protein name: Fms-related tyrosine kinase 3 ligand